Photorespiration

Organism: Cajanus cajan
Source: Plant Reactome R-CCA-1119312; GO: photorespiration (GO:0009853)

Inferred computationally, by protein orthology, from the curated rice pathway; names of forms and residue numbers follow that pathway's proteins.

Part of: Metabolism and regulation

Steps (the source gives no order; links and order are inferred where one step's product is used by another):

Step 1. glycolate+O2 -> glyoxylate+H2O2
Equation: glycolate => glyoxylate
Compartment: peroxisomal matrix
Catalysed by: C.cajan_40781, (S)-2-hydroxy-acid oxidase activity (EC 1.1.3.15)
Next: step 4, step 2

Step 2. serine+glyoxylate -> glycine+hydroxypyruvate
Equation: L-Ser + glyoxylate => hydroxypyruvate + Gly
Compartment: peroxisomal matrix
Catalysed by: C.cajan_22602, L-serine:glyoxylate transaminase activity (EC 2.6.1.45)
Where:
  L-Ser = L-serine
  hydroxypyruvate = 3-hydroxypyruvic acid
  Gly = glycine
Next: step 3

Step 3. hydroxypyruvate+NADH -> glycerate+NAD+
Equation: hydroxypyruvate + NADH => glycerate + NAD+
Compartment: peroxisomal matrix
Catalysed by: C.cajan_08123, hydroxypyruvate reductase (NADH) activity (EC 1.1.1.29)
Where:
  glycerate = D-glyceric acid

Step 4. glyoxylate+glutamate -> glycine+alpha-ketoglutarate
Equation: L-Glu + glyoxylate => Gly + 2OG
Compartment: peroxisomal matrix
Catalysed by: C.cajan_12194, glycine:2-oxoglutarate transaminase activity (EC 2.6.1.4)
Where:
  L-Glu = L-glutamic acid
  2OG = 2-oxoglutarate(2-)

Step 5. D-ribulose-1,5-bisphosphate+O2 -> 2-phosphoglycolate+3-phosphoglycerate
Equation: D-ribulose-1,5-bisphosphate + O2 => 2-phosphoglycolate + 3PG
Compartment: chloroplast
Catalysed by: RuBisCO, ribulose-bisphosphate carboxylase activity (EC 4.1.1.39)
Where:
  D-ribulose-1,5-bisphosphate = D-ribose 1,5-bisphosphate
  2-phosphoglycolate = 2-phosphoglycolic acid
  3PG = 3-phosphonato-D-glycerate(3-)
  RuBisCO = complex of rbcS, Ghost homologue of rbcL
  rbcS = any of Homologues of rbcS, C.cajan_03659
  Homologues of rbcS = any of C.cajan_02100, C.cajan_14474, C.cajan_22224
Next: step 6

Step 6. 2-phosphoglycolate+H2O -> glycolate+phosphate
Equation: 2-phosphoglycolate + H2O => glycolate + phosphate
Compartment: chloroplast
Catalysed by: C.cajan_16870, phosphoglycolate phosphatase activity (EC 3.1.3.18)
Where:
  glycolate = glycolic acid

Step 7. glycine+5,10-CH2-THF -> serine+THF
Equation: Gly + 5,10-methylene-THF => L-Ser + THF
Compartment: mitochondrial matrix
Where:
  5,10-methylene-THF = (6R)-5,10-methylenetetrahydrofolate(2-)
  THF = (6S)-5,6,7,8-tetrahydrofolate(2-)
Next: step 8

Step 8. glycine+NAD+THF -> 5,10-ch2-THF+CO2+NH3+NADH
Equation: Gly + NAD+ + THF => 5,10-methylene-THF + CO2 + NADH + NH3
Compartment: mitochondrial matrix
Catalysed by: GDC, glycine dehydrogenase (decarboxylating) activity (EC 1.4.4.2)
Where:
  GDC = complex of GDC-H, C.cajan_25121, Homologues of GDC-P, Homologues of GDC-T
  GDC-H = any of C.cajan_01123, C.cajan_13922, C.cajan_12968
  Homologues of GDC-P = any of C.cajan_04714, C.cajan_09291
  Homologues of GDC-T = any of C.cajan_16813, C.cajan_04442
Next: step 7

Step 9. glycerate+ATP -> 3-phosphoglycerate+ADP
Equation: glycerate + ATP => ADP + 3PG
Compartment: chloroplast

Genes (17): C.cajan_01123, C.cajan_02100, C.cajan_03659, C.cajan_04442, C.cajan_04714, C.cajan_08123, C.cajan_09291, C.cajan_12194, C.cajan_12968, C.cajan_13922, C.cajan_14474, C.cajan_16813, C.cajan_16870, C.cajan_22224, C.cajan_22602, C.cajan_25121, C.cajan_40781